# Folate biosynthesis - Citrobacter arsenatis
KEGG pathway cars00790
Organism: Citrobacter arsenatis (Prokaryotes > Bacteria > Enterobacteria > Citrobacter)
The steps and any description are KEGG's general ones. This genome's genes are matched to them by orthology.
Class: Metabolism > Metabolism of cofactors and vitamins

Tetrahydrofolate biosynthesis, GTP => THF (module M00126, complete in this genome)
Step 1: GTP => Formamidopyrimidine nucleoside triphosphate. GTP + H2O <=> Formamidopyrimidine nucleoside triphosphate (R00428, EC 3.5.4.16). Catalysed by GTP cyclohydrolase IA: folE (E1B03_17715).
Step 2: Formamidopyrimidine nucleoside triphosphate => 2,5-Diaminopyrimidine nucleoside triphosphate. Formamidopyrimidine nucleoside triphosphate + H2O <=> 2,5-Diaminopyrimidine nucleoside triphosphate + Formate (R05046, EC 3.5.4.16). Catalysed by GTP cyclohydrolase IA: folE.
Step 3: 2,5-Diaminopyrimidine nucleoside triphosphate <=> 2,5-Diamino-6-(5'-triphosphoryl-3',4'-trihydroxy-2'-oxopentyl)-amino-4-oxopyrimidine (R05048, EC 3.5.4.16). Catalysed by GTP cyclohydrolase IA: folE.
Step 4: 2,5-Diamino-6-(5'-triphosphoryl-3',4'-trihydroxy-2'-oxopentyl)-amino-4-oxopyrimidine => 7,8-Dihydroneopterin 3'-triphosphate. 7,8-Dihydroneopterin 3'-triphosphate + H2O <=> 2,5-Diamino-6-(5'-triphosphoryl-3',4'-trihydroxy-2'-oxopentyl)-amino-4-oxopyrimidine (R04639, EC 3.5.4.16). Catalysed by GTP cyclohydrolase IA: folE.
Step 5: 7,8-Dihydroneopterin 3'-triphosphate => Dihydroneopterin phosphate. 7,8-Dihydroneopterin 3'-triphosphate + H2O <=> Dihydroneopterin phosphate + Diphosphate (R04638, EC 3.6.1.67). Catalysed by dihydroneopterin triphosphate diphosphatase: nudB (E1B03_16020).
Step 6: Dihydroneopterin phosphate => 7,8-Dihydroneopterin. Reaction R04621. No gene is listed for this step.
- Alternative to steps 5-6: 7,8-Dihydroneopterin 3'-triphosphate => 7,8-Dihydroneopterin. 7,8-Dihydroneopterin 3'-triphosphate + 3 H2O <=> 7,8-Dihydroneopterin + 3 Orthophosphate (R04620, EC 3.1.3.1). Catalysed by alkaline phosphatase: phoA (E1B03_06590).
Step 7: 7,8-Dihydroneopterin => 6-(Hydroxymethyl)-7,8-dihydropterin. 7,8-Dihydroneopterin <=> Glycolaldehyde + 6-(Hydroxymethyl)-7,8-dihydropterin (R03504, EC 4.1.2.25). Catalysed by 7,8-dihydroneopterin aldolase/epimerase/oxygenase: folB (E1B03_22585).
Step 8: 6-(Hydroxymethyl)-7,8-dihydropterin => 6-Hydroxymethyl-7,8-dihydropterin diphosphate. ATP + 6-(Hydroxymethyl)-7,8-dihydropterin <=> AMP + 6-Hydroxymethyl-7,8-dihydropterin diphosphate (R03503, EC 2.7.6.3). Catalysed by 2-amino-4-hydroxy-6-hydroxymethyldihydropteridine diphosphokinase: folK (E1B03_05220).
Step 9: From the product of step 7: 6-(Hydroxymethyl)-7,8-dihydropterin => Dihydropteroate. 6-(Hydroxymethyl)-7,8-dihydropterin + 4-Aminobenzoate <=> Dihydropteroate + H2O (R03066, EC 2.5.1.15). Catalysed by dihydropteroate synthase: folP (E1B03_23390).
Step 10: From the product of step 8: 6-Hydroxymethyl-7,8-dihydropterin diphosphate => Dihydropteroate. 6-Hydroxymethyl-7,8-dihydropterin diphosphate + 4-Aminobenzoate <=> Diphosphate + Dihydropteroate (R03067, EC 2.5.1.15). Catalysed by dihydropteroate synthase: folP.
Step 11: Dihydropteroate => Dihydrofolate. ATP + Dihydropteroate + L-Glutamate <=> ADP + Orthophosphate + Dihydrofolate (R02237, EC 6.3.2.12, 6.3.2.17). Catalysed by dihydrofolate synthase / folylpolyglutamate synthase: folC (E1B03_18550).
Step 12: Dihydrofolate <=> Tetrahydrofolate. Tetrahydrofolate + NAD+ <=> Dihydrofolate + NADH + H+ (R00936, EC 1.5.1.3). Catalysed by dihydrofolate reductase: folA (E1B03_04790); dihydromonapterin reductase / dihydrofolate reductase: folM (E1B03_12815). Alternatively: Tetrahydrofolate + NADP+ <=> Dihydrofolate + NADPH + H+ (R00939, EC 1.5.1.3). Catalysed by dihydrofolate reductase: folA; dihydromonapterin reductase / dihydrofolate reductase: folM.

PreQ1 biosynthesis, GTP => 7-Aminomethyl-7-deazaguanine (module M00988, complete in this genome)
Step 1: GTP => Formamidopyrimidine nucleoside triphosphate. Reaction R00428 (folE), as in step 1 of module M00126.
Step 2: Formamidopyrimidine nucleoside triphosphate => 2,5-Diaminopyrimidine nucleoside triphosphate. Reaction R05046 (folE), as in step 2 of module M00126.
Step 3: 2,5-Diaminopyrimidine nucleoside triphosphate => 2,5-Diamino-6-(5'-triphosphoryl-3',4'-trihydroxy-2'-oxopentyl)-amino-4-oxopyrimidine. Reaction R05048 (folE), as in step 3 of module M00126.
Step 4: 2,5-Diamino-6-(5'-triphosphoryl-3',4'-trihydroxy-2'-oxopentyl)-amino-4-oxopyrimidine => 7,8-Dihydroneopterin 3'-triphosphate. Reaction R04639 (folE), as in step 4 of module M00126.
Step 5: 7,8-Dihydroneopterin 3'-triphosphate => 6-Carboxy-5,6,7,8-tetrahydropterin. 7,8-Dihydroneopterin 3'-triphosphate + H2O <=> 6-Carboxy-5,6,7,8-tetrahydropterin + Acetaldehyde + Triphosphate (R09959, EC 4.1.2.50). Catalysed by 6-pyruvoyltetrahydropterin/6-carboxytetrahydropterin synthase: queD (E1B03_21115).
Step 6: 6-Carboxy-5,6,7,8-tetrahydropterin => 7-Carboxy-7-carbaguanine. 6-Carboxy-5,6,7,8-tetrahydropterin <=> 7-Carboxy-7-carbaguanine + Ammonia (R10002, EC 4.3.99.3). Catalysed by 7-carboxy-7-deazaguanine synthase: queE (E1B03_21170).
Step 7: 7-Carboxy-7-carbaguanine => 7-Cyano-7-carbaguanine. 2 ATP + Ammonia + 7-Carboxy-7-carbaguanine <=> 2 AMP + 2 Diphosphate + 7-Cyano-7-carbaguanine (R09978, EC 6.3.4.20). Catalysed by 7-cyano-7-deazaguanine synthase: queC (E1B03_06960).
Step 8: 7-Cyano-7-carbaguanine => 7-Aminomethyl-7-carbaguanine. 7-Aminomethyl-7-carbaguanine + 2 NADP+ <=> 7-Cyano-7-carbaguanine + 2 NADPH + 2 H+ (R07605, EC 1.7.1.13). Catalysed by 7-cyano-7-deazaguanine reductase: queF (E1B03_21260).

Molybdenum cofactor biosynthesis, GTP => molybdenum cofactor (module M00880, complete in this genome)
Step 1: GTP => (8S)-3',8-Cyclo-7,8-dihydroguanosine 5'-triphosphate. GTP + S-Adenosyl-L-methionine + Reduced acceptor <=> (8S)-3',8-Cyclo-7,8-dihydroguanosine 5'-triphosphate + 5'-Deoxyadenosine + L-Methionine + Acceptor (R09394, EC 4.1.99.22). Catalysed by GTP 3',8-cyclase: moaA (E1B03_09105).
Step 2: (8S)-3',8-Cyclo-7,8-dihydroguanosine 5'-triphosphate => Precursor Z. (8S)-3',8-Cyclo-7,8-dihydroguanosine 5'-triphosphate + H2O <=> Precursor Z + Diphosphate (R11372, EC 4.6.1.17). Catalysed by cyclic pyranopterin monophosphate synthase: moaC (E1B03_09115).
Step 3: Precursor Z => Molybdopterin. Precursor Z + 2 Thiocarboxy-[sulfur-carrier protein] <=> Molybdopterin + 2 Sulfur-carrier protein (R09395, EC 2.8.1.12). Catalysed by molybdopterin synthase catalytic subunit: moaE (E1B03_09125).
Step 4: Molybdopterin => Adenylated molybdopterin. ATP + Molybdopterin <=> Diphosphate + Adenylated molybdopterin (R09726, EC 2.7.7.75). Catalysed by molybdopterin adenylyltransferase: moaB (E1B03_09110); molybdopterin adenylyltransferase: E1B03_04575.
Step 5: Adenylated molybdopterin => Molybdoenzyme molybdenum cofactor. Adenylated molybdopterin + Molybdate <=> Molybdoenzyme molybdenum cofactor + AMP + H2O (R09735, EC 2.10.1.1). Catalysed by molybdopterin molybdotransferase: moeA (E1B03_09340).

Further reactions
- GTP => 2,5-Diamino-6-(5-phospho-D-ribosylamino)pyrimidin-4(3H)-one. GTP + 4 H2O <=> Formate + 2,5-Diamino-6-(5-phospho-D-ribosylamino)pyrimidin-4(3H)-one + 2 Orthophosphate (R00425, EC 3.5.4.25). Catalysed by GTP cyclohydrolase II: ribA (E1B03_14295).
- 7,8-Dihydroneopterin 3'-triphosphate => 6-Pyruvoyltetrahydropterin. 7,8-Dihydroneopterin 3'-triphosphate <=> 6-Pyruvoyltetrahydropterin + Triphosphate (R04286, EC 4.2.3.12). Catalysed by 6-pyruvoyltetrahydropterin/6-carboxytetrahydropterin synthase: queD.
- 7,8-Dihydroneopterin 3'-triphosphate <=> 7,8-Dihydromonapterin 3'-triphosphate (R11082, EC 5.1.99.7). Catalysed by D-erythro-7,8-dihydroneopterin triphosphate epimerase: folX (E1B03_18450).
- 7,8-Dihydroneopterin => 7,8-Dihydroxanthopterin. 7,8-Dihydroneopterin + Oxygen <=> 7,8-Dihydroxanthopterin + Formate + Glycolaldehyde (R11037, EC 1.13.11.81). Catalysed by 7,8-dihydroneopterin aldolase/epimerase/oxygenase: folB.
- 7,8-Dihydroneopterin <=> 7,8-Dihydromonapterin (R11073, EC 5.1.99.8). Catalysed by 7,8-dihydroneopterin aldolase/epimerase/oxygenase: folB.
- 7,8-Dihydromonapterin => 5,6,7,8-Tetrahydromonapterin. 5,6,7,8-Tetrahydromonapterin + NADP+ <=> 7,8-Dihydromonapterin + NADPH + H+ (R11019, EC 1.5.1.50). Catalysed by dihydromonapterin reductase / dihydrofolate reductase: folM.
- 4-(beta-D-Ribofuranosyl)aniline 5'-phosphate + 6-Hydroxymethyl-7,8-dihydropterin diphosphate => N-[(7,8-Dihydropterin-6-yl)methyl]-4-(beta-D-ribofuranosyl)aniline 5'-phosphate. 6-Hydroxymethyl-7,8-dihydropterin diphosphate + 4-(beta-D-Ribofuranosyl)aniline 5'-phosphate <=> N-[(7,8-Dihydropterin-6-yl)methyl]-4-(beta-D-ribofuranosyl)aniline 5'-phosphate + Diphosphate (R10339, EC 2.5.1.105). Catalysed by 7,8-dihydropterin-6-yl-methyl-4-(beta-D-ribofuranosyl)aminobenzene 5'-phosphate synthase: E1B03_07900.
- Dihydrofolate <=> Folate. Dihydrofolate + NAD+ <=> Folate + NADH + H+ (R02235, EC 1.5.1.3). Catalysed by dihydrofolate reductase: folA.
- Folate => Tetrahydrofolate. Tetrahydrofolate + 2 NAD+ <=> Folate + 2 NADH + 2 H+ (R00937, EC 1.5.1.3). Catalysed by dihydrofolate reductase: folA.
- Tetrahydrofolate <=> THF-L-glutamate. ATP + Tetrahydrofolate + L-Glutamate <=> ADP + Orthophosphate + THF-L-glutamate (R00942, EC 6.3.2.17). Catalysed by dihydrofolate synthase / folylpolyglutamate synthase: folC.
- Folate => Tetrahydrofolate. Tetrahydrofolate + 2 NADP+ <=> Folate + 2 NADPH + 2 H+ (R00940, EC 1.5.1.3). Catalysed by dihydrofolate reductase: folA.
- Dihydrofolate <=> Folate. Dihydrofolate + NADP+ <=> Folate + NADPH + H+ (R02236, EC 1.5.1.3). Catalysed by dihydrofolate reductase: folA.
- 7,8-Dihydrobiopterin => Tetrahydrobiopterin. Tetrahydrobiopterin + NADP+ <=> 7,8-Dihydrobiopterin + NADPH + H+ (R11765, EC 1.5.1.3). Catalysed by dihydrofolate reductase: folA.
- Molybdoenzyme molybdenum cofactor => Guanylyl molybdenum cofactor. Molybdoenzyme molybdenum cofactor + GTP <=> Guanylyl molybdenum cofactor + Diphosphate (R11581, EC 2.7.7.77). Catalysed by molybdenum cofactor guanylyltransferase: mobA (E1B03_01650).
- Chorismate => 4-Amino-4-deoxychorismate. Chorismate + L-Glutamine <=> 4-Amino-4-deoxychorismate + L-Glutamate (R01716, EC 2.6.1.85). Catalysed by para-aminobenzoate synthetase component II: pabA (E1B03_24345); para-aminobenzoate synthetase component I: pabB (E1B03_15740).
- 4-Amino-4-deoxychorismate => 4-Aminobenzoate. 4-Amino-4-deoxychorismate <=> 4-Aminobenzoate + Pyruvate (R05553, EC 4.1.3.38). Catalysed by 4-amino-4-deoxychorismate lyase: pabC (E1B03_10610).
- THF-polyglutamate <=> THF-polyglutamate. ATP + THF-polyglutamate(n) + L-Glutamate <=> ADP + Orthophosphate + THF-polyglutamate(n+1) (R04241, EC 6.3.2.17). Catalysed by dihydrofolate synthase / folylpolyglutamate synthase: folC.

Modules complete in this genome
- Tetrahydrofolate biosynthesis, GTP => THF (M00126)
- Molybdenum cofactor biosynthesis, GTP => molybdenum cofactor (M00880)
- PreQ1 biosynthesis, GTP => 7-Aminomethyl-7-deazaguanine (M00988)
